MapMan bin: Plant reproduction > flowering > autonomous floral-promotion pathway > flowering time factor (LD)
Species: Beta vulgaris subsp. vulgaris
Database: MapMan bin assignment (MapMan store resource 534)
Identifier: 28.1.2.6
Parent bin: Plant reproduction > flowering > autonomous floral-promotion pathway

Genes assigned to this bin (1):
- bv7_163790_fzoa
